Lipid IV(A) biosynthesis in Methylophilales bacterium MBRS-H7

Class: Glycolipid biosynthesis. Proteins placed by automatic annotation (unreviewed entries).

Sub-pathway: lipid IV(A) from (3R)-3-hydroxytetradecanoyl-[acyl-carrier-protein] and UDP-N-acetyl-alpha-D-glucosamine
Step 1 of 6: acyl-[acyl-carrier-protein]--UDP-N-acetylglucosamine O-acyltransferase (EC 2.3.1.129). Genes: lpxA (VI33_07070, A0A0H4JD44)
  a (3R)-hydroxyacyl-[ACP] + UDP-N-acetyl-alpha-D-glucosamine = a UDP-3-O-[(3R)-3-hydroxyacyl]-N-acetyl-alpha-D-glucosamine + holo-[ACP] [RHEA:67812]
Step 2 of 6: UDP-3-O-acyl-N-acetylglucosamine deacetylase (EC 3.5.1.108). Genes: lpxC (VI33_04805, A0A0H4IYF4)
  a UDP-3-O-[(3R)-3-hydroxyacyl]-N-acetyl-alpha-D-glucosamine + H2O = a UDP-3-O-[(3R)-3-hydroxyacyl]-alpha-D-glucosamine + acetate [RHEA:67816]
Step 4 of 6: UDP-2,3-diacylglucosamine diphosphatase (EC 3.6.1.54). Genes: lpxH (VI33_01920, A0A0H4IZP6)
  UDP-2-N,3-O-bis[(3R)-3-hydroxytetradecanoyl]-alpha-D-glucosamine + H2O = 2-N,3-O-bis[(3R)-3-hydroxytetradecanoyl]-alpha-D-glucosaminyl 1-phosphate + UMP + 2 H(+) [RHEA:25213]
Step 6 of 6: tetraacyldisaccharide 4'-kinase (EC 2.7.1.130). Genes: lpxK (VI33_01485, A0A0H4IY41)
  a lipid A disaccharide + ATP = a lipid IVA + ADP + H(+) [RHEA:67840]
